One subsystem of EMBL GEMs Natronincola ferrireducens DSM 18346, a genome-scale metabolic model of Natronincola ferrireducens DSM 18346: 6 reactions and 7 genes.
The model file names no subsystems; reactions are grouped by the subsystem or pathway that their identifiers have in BiGG, VMH, KEGG or MetaCyc, so a group may be only a fragment of its pathway.

reaction | equation | compartment | EC | gene rule | PMID
Aconitase | Citrate ⇌ Isocitrate | cytosol | 4.2.1.3 | WP_090549721.1 | -
Aconitase (half-reaction B, Isocitrate hydro-lyase) | Cis-Aconitate + H2O ⇌ Isocitrate | cytosol | 4.2.1.3 | WP_090549721.1 | -
Aconitase (half-reaction A, Citrate hydro-lyase) | Citrate ⇌ Cis-Aconitate + H2O | cytosol | 4.2.1.3 | WP_090549721.1 | -
Citrate lyase | Citrate → Acetate + Oxaloacetate | cytosol | 4.1.3.6 | WP_090549586.1 and WP_090549589.1 and WP_090549591.1 | -
Malate dehydrogenase | L-Malate + NAD+ ⇌ H+ + NADH + Oxaloacetate | cytosol | 1.1.1.37 | WP_090553927.1 | -
Fumarase | Fumarate + H2O ⇌ L-Malate | cytosol | 4.2.1.2 | WP_090549581.1 and WP_090549584.1 | -

Genes: WP_090549721.1, WP_090549586.1, WP_090549589.1, WP_090549591.1, WP_090549581.1, WP_090549584.1, WP_090553927.1

Subsystem: Citric Acid Cycle